MapMan bin: Coenzyme metabolism > chlorophyll metabolism > chlorophyll catabolism > PAO-phyllobilin pathway > magnesium dechelatase (SGR)
Species: Aegilops tauschii
Database: MapMan bin assignment (PLAZA 5.0)
Identifier: 7.13.2.5.1
Parent bin: Coenzyme metabolism > chlorophyll metabolism > chlorophyll catabolism > PAO-phyllobilin pathway

Genes assigned to this bin (1):
- AET5Gv20735900
